Secondary metabolism > terpenoids > carotenoid biosynthesis > carotenes > phytoene synthase (PSY)
Actinidia chinensis, MapMan bin assignment (PLAZA 5.0)

Identifier: 9.1.6.1.1
Parent bin: Secondary metabolism > terpenoids > carotenoid biosynthesis > carotenes

Genes assigned to this bin (4):
Actinidia13055 Actinidia16260 Actinidia17158 Actinidia22289
